# Caprolactam degradation - Nitrosococcus oceani
KEGG pathway noc00930
Organism: Nitrosococcus oceani (Prokaryotes > Bacteria > other Gammaproteobacteria > Nitrosococcus)
The steps and any description are KEGG's general ones. This genome's genes are matched to them by orthology.
Class: Metabolism > Xenobiotics biodegradation and metabolism

Reactions
* 5-Carboxy-2-pentenoyl-CoA => (3S)-3-Hydroxyadipyl-CoA. 5-Carboxy-2-pentenoyl-CoA + H2O <=> (3S)-3-Hydroxyadipyl-CoA (R06942, EC 4.2.1.17). Catalysed by 3-hydroxyacyl-CoA dehydrogenase / enoyl-CoA hydratase / 3-hydroxybutyryl-CoA epimerase: Noc_0826, Noc_1733.
* (3S)-3-Hydroxyadipyl-CoA => 3-Oxoadipyl-CoA. (3S)-3-Hydroxyadipyl-CoA + NAD+ <=> 3-Oxoadipyl-CoA + NADH + H+ (R06941, EC 1.1.1.35). Catalysed by 3-hydroxyacyl-CoA dehydrogenase / enoyl-CoA hydratase / 3-hydroxybutyryl-CoA epimerase: Noc_0826, Noc_1733.

Compounds on the reference map, across all species
Cyclohexanone; Cyclohexylamine; Cyclohexanol; 2-Hydroxycyclohexan-1-one; N-(6-Aminohexanoyl)-6-aminohexanoate; epsilon-Caprolactone; 3-Oxoadipyl-CoA; 6-Aminohexanoate; Cyclohexylsulfamate; 6-Hydroxyhexan-6-olide; trans-1,2-Cyclohexanediol; 1,8-Diazacyclotetradecane-2,9-dione; Adipate semialdehyde; 6-Hydroxyhexanoic acid; Adipate; Cyclohexane-1,2-dione; epsilon-Caprolactam; Cyclohexane; N-Cyclohexylformamide; Cyclohexyl isocyanide; cis-1,2-Cyclohexanediol; Adipyl-CoA; 5-Carboxy-2-pentenoyl-CoA; (3S)-3-Hydroxyadipyl-CoA; [N-(6-Aminohexanoyl)]n; 6-Aminohexanoate cyclic oligomer

Related pathways
* Benzoate degradation
